UMP biosynthesis via salvage pathway in Exiguobacterium artemiae 255-15

Class: Pyrimidine metabolism. Proteins placed by automatic annotation (unreviewed entries).

Sub-pathway: UMP from uridine
Step 1 of 1: uridine/cytidine kinase (EC 2.7.1.48). Genes: udk (Exig_2067, B1YJD8)
  uridine + ATP = UMP + ADP + H(+) [RHEA:16825]
  cytidine + ATP = CMP + ADP + H(+) [RHEA:24674]
